Pathway: O-Antigen nucleotide sugar biosynthesis - Helicoverpa zea (corn earworm)
KEGG pathway hze00541
Organism: Helicoverpa zea (corn earworm) (Eukaryotes > Animals > Insects > Lepidoptera)
Genes are placed on KEGG's reference pathway by orthology. The organism may not use every step.
Class: Metabolism > Glycan biosynthesis and metabolism

## GDP-L-Fuc biosynthesis, GDP-Man => GDP-L-Fuc (module M01016, complete in this genome)
Step 1: GDP-mannose => GDP-4-dehydro-6-deoxy-D-mannose. GDP-mannose <=> GDP-4-dehydro-6-deoxy-D-mannose + H2O (R00888, EC 4.2.1.47). Catalysed by GDPmannose 4,6-dehydratase: Gmd (124636215).
Step 2: GDP-4-dehydro-6-deoxy-D-mannose => GDP-L-fucose. GDP-L-fucose + NADP+ <=> GDP-4-dehydro-6-deoxy-D-mannose + NADPH + H+ (R05692, EC 1.1.1.271). Catalysed by GDP-L-fucose synthase: Gmer (124634630).

## Further reactions
- UDP-glucose => UDP-glucuronate. UDP-glucose + H2O + 2 NAD+ <=> UDP-glucuronate + 2 NADH + 2 H+ (R00286, EC 1.1.1.22). Catalysed by UDPglucose 6-dehydrogenase: sgl (124644134).
- N-Acetyl-D-mannosamine 6-phosphate <=> N-Acetylneuraminate 9-phosphate. N-Acetylneuraminate 9-phosphate + Orthophosphate <=> N-Acetyl-D-mannosamine 6-phosphate + Phosphoenolpyruvate + H2O (R04435, EC 2.5.1.56, 2.5.1.57). Catalysed by sialic acid synthase: NANS (124629863).
- N-Acetylneuraminate 9-phosphate => N-Acetylneuraminate. N-Acetylneuraminate 9-phosphate + H2O <=> N-Acetylneuraminate + Orthophosphate (R01805, EC 3.1.3.29). Catalysed by N-acylneuraminate-9-phosphatase: 124640478.
- D-Mannose 6-phosphate => 3-Deoxy-D-glycero-D-galacto-non-2-ulopyranosonate 9-phosphate. Phosphoenolpyruvate + D-Mannose 6-phosphate + H2O <=> 3-Deoxy-D-glycero-D-galacto-non-2-ulopyranosonate 9-phosphate + Orthophosphate (R11439, EC 2.5.1.132). Catalysed by sialic acid synthase: NANS.
- D-Mannose 1-phosphate <=> GDP-mannose. GTP + D-Mannose 1-phosphate <=> Diphosphate + GDP-mannose (R00885, EC 2.7.7.13). Catalysed by mannose-1-phosphate guanylyltransferase: Gmppb (124640896), Gmppa (124641612).
- Ferricytochrome b5 => Ferrocytochrome b5. NADH + 2 Ferricytochrome b5 <=> NAD+ + 2 Ferrocytochrome b5 + H+ (R00100, EC 1.6.2.2). Catalysed by cytochrome-b5 reductase: 124630190, 124632270, 124638801.
- N-Acetylneuraminate => N-Acetyl-D-mannosamine. N-Acetylneuraminate <=> N-Acetyl-D-mannosamine + Pyruvate (R01811, EC 4.1.3.3). Catalysed by N-acetylneuraminate lyase: 124640185, 124640300.
- D-Glucose 1-phosphate <=> UDP-glucose. UTP + D-Glucose 1-phosphate <=> Diphosphate + UDP-glucose (R00289, EC 2.7.7.9). Catalysed by UTP--glucose-1-phosphate uridylyltransferase: UGP (124640660).
- N-Acetyl-alpha-D-glucosamine 1-phosphate => UDP-N-acetyl-alpha-D-glucosamine. UTP + N-Acetyl-alpha-D-glucosamine 1-phosphate <=> Diphosphate + UDP-N-acetyl-alpha-D-glucosamine (R00416, EC 2.7.7.23). Catalysed by UDP-N-acetylglucosamine/UDP-N-acetylgalactosamine diphosphorylase: mmy (124644703).

## Modules complete in this genome
- GDP-L-Fuc biosynthesis, GDP-Man => GDP-L-Fuc (M01016)
